Nucleotides in Desulfonatronovibrio hydrogenovorans DSM 9292
Subsystem of EMBL GEMs Desulfonatronovibrio hydrogenovorans DSM 9292, a genome-scale metabolic model of Desulfonatronovibrio hydrogenovorans DSM 9292. It holds 4 reactions and 2 genes.
The model file names no subsystems; reactions are grouped by the subsystem or pathway that their identifiers have in BiGG, VMH, KEGG or MetaCyc, so a group may be only a fragment of its pathway.

reaction | equation | compartment | EC | gene rule | PMID
ADKd: Adenylate kinase (d form) | DAMP + DATP <=> 2 DADP | cytosol | - | WP_028574085.1 | -
CPK1: Adenylate kinase | CMP + CTP <=> 2 CDP | cytosol | - | WP_028574085.1 | -
CYTK2_1: Adenylate kinase | CTP + DCMP <=> CDP + DCDP | cytosol | - | WP_028574085.1 | -
SADT: Sulfate adenylyltransferase | ATP + H+ + Sulfate => Adenosine 5'-phosphosulfate + Diphosphate | cytosol | 2.7.7.4 | WP_028573944.1 | -

Genes: WP_028574085.1, WP_028573944.1